A KEGG organism pathway
Organism: Sporosarcina pasteurii (Prokaryotes > Bacteria > Bacilli > Sporosarcina)
The steps and any description are KEGG's general ones. This genome's genes are matched to them by orthology.
Only part of this genome's gene assignments is listed here.

Genes
  ligA (E2C16_00055): NAD-dependent DNA ligase LigA [K01972; EC 6.5.1.2]
  dnaE (E2C16_02735): DNA polymerase III subunit alpha [K02337; EC 2.7.7.7]
  dnaN (E2C16_13375): DNA polymerase III subunit beta [K02338; EC 2.7.7.7]
  holA (E2C16_06510): DNA polymerase III subunit delta [K02340; EC 2.7.7.7]
  holB (E2C16_13180): DNA polymerase III subunit delta' [K02341; EC 2.7.7.7]
  E2C16_11390: 3'-5' exonuclease [K02342; EC 2.7.7.7]
  E2C16_12755: 3'-5' exonuclease [K02342; EC 2.7.7.7]
  dnaX (E2C16_13240): DNA polymerase III subunit gamma/tau [K02343; EC 2.7.7.7]
  ssb (E2C16_11425): single-stranded DNA-binding protein [K03111]
  ssb (E2C16_13470): single-stranded DNA-binding protein [K03111]
  mutS (E2C16_08250): DNA mismatch repair protein MutS [K03555]
  mutL (E2C16_08245): DNA mismatch repair protein MutL [K03572]
  E2C16_05995: exodeoxyribonuclease VII large subunit [K03601; EC 3.1.11.6]
  E2C16_05990: exodeoxyribonuclease VII small subunit [K03602; EC 3.1.11.6]
  pcrA (E2C16_00050): DNA helicase PcrA [K03657; EC 5.6.2.4]
  E2C16_01740: ATP-dependent helicase [K03657; EC 5.6.2.4]
  E2C16_08445: PolC-type DNA polymerase III [K03763; EC 2.7.7.7]
  recJ (E2C16_05030): single-stranded-DNA-specific exonuclease RecJ [K07462; EC 3.1.-.-]

This pathway is Mismatch repair - Sporosarcina pasteurii.
KEGG pathway spae03430
Class: Genetic Information Processing > Replication and repair

DNA mismatch repair (MMR) is a highly conserved biological pathway that plays a key role in maintaining genomic stability. MMR corrects DNA mismatches generated during DNA replication, thereby preventing mutations from becoming permanent in dividing cells. MMR also suppresses homologous recombination and was recently shown to play a role in DNA damage signaling. Defects in MMR are associated with genome-wide instability, predisposition to certain types of cancer including HNPCC, resistance to certain chemotherapeutic agents, and abnormalities in meiosis and sterility in mammalian systems. The Escherichia coli MMR pathway has been extensively studied and is well characterized. In E. coli, the mismatch-activated MutS-MutL-ATP complex licenses MutH to incise the nearest unmethylated GATC sequence. UvrD and an exonuclease generate a gap. This gap is filled by pol III and DNA ligase. The GATC sites are then methylated by Dam. Several human MMR proteins have been identified based on their homology to E. coli MMR proteins. These include human homologs of MutS and MutL. Although E. coli MutS and MutL proteins are homodimers, human MutS and MutL homologs are heterodimers. The role of hemimethylated dGATC sites as a signal for strand discrimination is not conserved from E. coli to human. Human MMR is presumed to be nick-directed in vivo, and is thought to discriminate daughter and template strands using a strand-specific nick.
